Pathway: Carbapenem biosynthesis - Candidatus Nitrospira allomarina
KEGG pathway nall00332
Organism: Candidatus Nitrospira allomarina (Prokaryotes > Bacteria > Nitrospirota > Nitrospira)
The steps and any description are KEGG's general ones. This genome's genes are matched to them by orthology.
Class: Metabolism > Biosynthesis of other secondary metabolites

Reactions:
* L-Glutamate => L-Glutamyl 5-phosphate. ATP + L-Glutamate <=> ADP + L-Glutamyl 5-phosphate (R00239, EC 2.7.2.11). Catalysed by glutamate 5-kinase: proB (PP769_07710).
* L-Glutamyl 5-phosphate => L-Glutamate 5-semialdehyde. L-Glutamate 5-semialdehyde + Orthophosphate + NADP+ <=> L-Glutamyl 5-phosphate + NADPH + H+ (R03313, EC 1.2.1.41). Catalysed by glutamate-5-semialdehyde dehydrogenase: PP769_13425, PP769_14670.
